Protein biosynthesis > mRNA quality control > NMD Nonsense-Mediated Decay > eRF1-eRF3 aberrant mRNA detection complex
Beta vulgaris, MapMan bin assignment (PLAZA 5.0)

Identifier: 17.3.2.1
Parent bin: Protein biosynthesis > mRNA quality control > NMD Nonsense-Mediated Decay
Child terms with annotated genes: Protein biosynthesis > mRNA quality control > NMD Nonsense-Mediated Decay > eRF1-eRF3 aberrant mRNA detection complex > component eRF1 (2); Protein biosynthesis > mRNA quality control > NMD Nonsense-Mediated Decay > eRF1-eRF3 aberrant mRNA detection complex > GTPase component eRF3 (2)

Protein biosynthesis > mRNA quality control > NMD Nonsense-Mediated Decay > eRF1-eRF3 aberrant mRNA detection complex > component eRF1 (2):
EL10Ac5g10900 EL10Ac4g08534

Protein biosynthesis > mRNA quality control > NMD Nonsense-Mediated Decay > eRF1-eRF3 aberrant mRNA detection complex > GTPase component eRF3 (2):
EL10Ac2g04880, EL10Ac8g20225
